Responses to stimuli: biotic stimuli and stresses

Organism: Phaseolus vulgaris
Source: Plant Reactome R-PVU-9612650; GO: response to stimulus (GO:0050896)

Inferred computationally, by protein orthology, from the curated rice pathway; names of forms and residue numbers follow that pathway's proteins.

Sub-pathways:
- Recognition of fungal and bacterial pathogens and immunity response

Genes (sub-pathways included) (13): CSD1, LOC137810962, LOC137817034, LOC137823566, LOC137830030, LOC137830922, LOC137832201, PHAVU_008G099500g, PHAVU_008G211100g, PHAVU_008G211200g, PHAVU_011G064700g, RBOHB, ROP9